# Rspo1
Organism: Mus musculus (translated from human by orthology)
Identifier: B1ASC1

Regulation collected from pathway and interaction resources:
- Binding partners, no direction known: Rspo1 [HINT, NetPath; PMID 24349440, 17804805, 17976036]